Fatty Acid Degradation in Dasania marina DSM 21967
Subsystem of EMBL GEMs Dasania marina DSM 21967, a genome-scale metabolic model of Dasania marina DSM 21967. It holds 3 reactions and 6 genes.
The model file names no subsystems; reactions are grouped by the subsystem or pathway that their identifiers have in BiGG, VMH, KEGG or MetaCyc, so a group may be only a fragment of its pathway.

- Crotonoyl-CoA + H+ + NADH -> Butanoyl-CoA + NAD+ in the cytosol. Acyl-CoA dehydrogenase (butanoyl-CoA) (EC 1.3.99.2), encoded by WP_019528496.1 or WP_019531633.1.
- H+ + Trans-Hex-2-enoyl-CoA + NADH -> Hexanoyl-CoA (n-C6:0CoA) + NAD+ in the cytosol. Acyl-CoA dehydrogenase (hexanoyl-CoA) (EC 1.3.1.44), encoded by WP_019528496.1 or WP_019531530.1 or WP_019531633.1.
- ATP + CoA + Tetradecanoate (n-C14:0) -> AMP + Diphosphate + Tetradecanoyl-CoA (n-C14:0CoA) in the cytosol. Fatty acid  CoA ligase  tetradecanoate, encoded by WP_019528287.1 or WP_019530224.1 or WP_019531659.1.

Genes: WP_019528496.1, WP_019531633.1, WP_019531530.1, WP_019528287.1, WP_019530224.1, WP_019531659.1